Organism: Candidatus Rhodoluna planktonica MWH-Dar1, genome GCF_001854225.1 (Actinomycetota); 23 of 67 orthologous groups of one pathway present.

- DusA, tRNA-dihydrouridine synthase (COG0042; EC 1.3.1.91): A4Z71_RS03000 (WP_070954474.1, 388 aa)
- MiaA, tRNA A37 N6-isopentenylltransferase MiaA (COG0324; EC 2.5.1.75): A4Z71_RS04490 (WP_070954735.1, 314 aa)
- MiaB, tRNA A37 methylthiotransferase MiaB (COG0621; EC 2.8.4.3): A4Z71_RS04495 (WP_084028418.1, 499 aa)
- TsaB, tRNA A37 threonylcarbamoyladenosine modification protein TsaB (COG1214): A4Z71_RS05775 (WP_236858526.1, 220 aa)
- TsaC, tRNA A37 threonylcarbamoyladenosine synthetase subunit TsaC/SUA5/YrdC (COG0009; EC 2.7.7.87): A4Z71_RS04805 (WP_145943905.1, 229 aa)
- TsaD, tRNA A37 threonylcarbamoyltransferase TsaD (COG0533; EC 2.3.1.234): A4Z71_RS05770 (WP_084028442.1, 500 aa)
- TsaE, tRNA A37 threonylcarbamoyladenosine biosynthesis protein TsaE (COG0802): A4Z71_RS05780 (WP_070955274.1, 142 aa)
- TrmD, tRNA G37 N-methylase TrmD (COG0336; EC 2.1.1.228): A4Z71_RS02355 (WP_070954363.1, 231 aa)
- MnmA, tRNA U34 2-thiouridine synthase MnmA/TrmU, contains the PP-loop ATPase domain (COG0482; EC 2.8.1.13): A4Z71_RS02495 (WP_084028389.1, 370 aa)
- PcnB, tRNA nucleotidyltransferase/poly(A) polymerase (COG0617; EC 2.7.7.72): A4Z71_RS06940 (WP_236858567.1, 462 aa)
- Gcd14, tRNA A58 N-methylase Trm61 (COG2519; EC 2.1.1.220): A4Z71_RS03940 (WP_070954640.1, 332 aa)
- SpoU, tRNA G18 (ribose-2'-O)-methylase SpoU (COG0566; EC 2.1.1.34): A4Z71_RS00255 (WP_070955163.1, 225 aa), A4Z71_RS01610 (WP_070954239.1, 343 aa), A4Z71_RS04415 (WP_070954721.1, 261 aa)
- TadA, tRNA(Arg) A34 adenosine deaminase TadA (COG0590; EC 3.5.4.33): A4Z71_RS06105 (WP_070955018.1, 153 aa)
- RluF, tRNA(Tyr)-35 pseudouridylate synthase RluF (COG1187): A4Z71_RS04300 (WP_070954701.1, 264 aa)
- TilS, tRNA(Ile)-lysidine synthase TilS/MesJ or tRNA-C32 2-thiocytidine synthase TtcA (COG0037; EC 6.3.4.19;EC 2.8.1.-): A4Z71_RS00635 (WP_193402153.1, 351 aa)
- Trm4, tRNA-C34 or C48 C5-methylase Trm4/Trm9 (COG0144; EC:2.1.1.229;EC 2.1.1.-): A4Z71_RS03600 (WP_070954577.1, 453 aa)
- TrmA, tRNA/tmRNA/rRNA uracil-C5-methylase, TrmA/RlmC/RlmD family (COG2265; EC 2.1.1.35;EC 2.1.1.189;EC 2.1.1.190): A4Z71_RS05455 (WP_236858520.1, 407 aa)
- CmoM, tRNA-U34 5-carboxymethoxyuridine methylase CmoM (COG2227; EC:2.1.1.-): A4Z71_RS05125 (WP_070954844.1, 222 aa)
- TapT, tRNA-U47 aminocarboxypropyltransferase TapT (COG1187; EC:2.5.1.25): A4Z71_RS04300 (WP_070954701.1, 264 aa)
- TrmN6, tRNA1(Val) A37 N6-methylase TrmN6 (COG4123; EC 2.1.1.223): A4Z71_RS05760 (WP_070954959.1, 399 aa)
- TrmR, tRNA 5-hydroxyU34 O-methylase TrmR/YrrM (COG4122; EC 2.1.1.-): A4Z71_RS05000 (WP_070954822.1, 209 aa)
- TruA, tRNA-U38,U39,U40 pseudouridine synthase TruA (COG0101; EC 5.4.99.12): A4Z71_RS05820 (WP_070954968.1, 288 aa)
- TruB, tRNA-U55 pseudouridine synthase TruB (COG0130; EC 5.4.99.25): A4Z71_RS04640 (WP_070954760.1, 288 aa)
Not found in this genome: MiaE (COG4445), TcdA (COG1179), Bud32 (COG3642), Pcc1 (COG2892), Trm11 (COG1041), TrmB (COG0220), MnmC (COG4121), MnmE (COG0486), MnmG (COG0445), QueA (COG0809), QueC (COG0603), QueD (COG0720), QueE (COG0602), QueFC (COG0780), QueG (COG1600), CCA1 (COG1746), Cgi121 (COG1617), Pus10 (COG1258), SEN2 (COG1676), SelU (COG2603), Tan1 (COG1818), Tgt (COG0343), Thg1 (COG4021), TiaS (COG1571), TmcA (COG1444), TmcAL (COG1323), Trl1 (COG5324), Trm5 (COG2520), Trm7 (COG0293), TrmFO (COG1206), TrmJ (COG0565), Dcm (COG0270), CmoB (COG0500), TrmK (COG2384), TrmL (COG0219), TrmO (COG1720), TrmY (COG1901), Trm1 (COG1867), Trm10 (COG2419), Trm14 (COG0116), TruD (COG0585), Tyw1 (COG0731), Tyw3 (COG1590),  (COG2117)

Pathway or system: tRNA modification.
